RNA processing > pre-mRNA splicing > spliceosome-associated non-snRNP factor activities > SMU splicing factor complex > component SMU2
Eucalyptus grandis, MapMan bin assignment (PLAZA 5.0)

Identifier: 16.2.6.10.2
Parent bin: RNA processing > pre-mRNA splicing > spliceosome-associated non-snRNP factor activities > SMU splicing factor complex

Genes assigned to this bin (1):
- LOC104436382 (suppressor of mec-8 and unc-52 protein homolog 2)
